MapMan bin: Protein homeostasis > proteolysis > serine-type peptidase activities > S8-class protease (subtilisin) families > protease (SBT2)
Species: Erigeron canadensis
Database: MapMan bin assignment (PLAZA 5.0)
Identifier: 19.4.2.1.2
Parent bin: Protein homeostasis > proteolysis > serine-type peptidase activities > S8-class protease (subtilisin) families

Genes assigned to this bin (5):
ECA240G3176, ECA234G4072, ECA236G1637, ECA236G3518, ECA234G0006
